Organism: Desulfovibrio ferrophilus. Proteins placed by automatic annotation (unreviewed entries).

Sub-pathway: L-valine from pyruvate
Step 1 of 4: acetolactate synthase (EC 2.2.1.6). Genes: DFE_0523 (A0A2Z6AVH3), DFE_0524 (A0A2Z6AVK5), DFE_0749 (A0A2Z6AWA3), ilvH (DFE_0750, A0A2Z6AWC3), DFE_2474 (A0A2Z6B198)
  2 pyruvate + H(+) = (2S)-2-acetolactate + CO2 [RHEA:25249]
Step 2 of 4: ketol-acid reductoisomerase (NADP(+)) (EC 1.1.1.86); ketol-acid reductoisomerase [NAD(P)(+)] (EC 1.1.1.383). Genes: ilvC (DFE_0751, A0A2Z6AW47)
  (2R)-2,3-dihydroxy-3-methylbutanoate + NADP(+) = (2S)-2-acetolactate + NADPH + H(+) [RHEA:22068]
  (2R,3R)-2,3-dihydroxy-3-methylpentanoate + NADP(+) = (S)-2-ethyl-2-hydroxy-3-oxobutanoate + NADPH + H(+) [RHEA:13493]
Step 3 of 4: dihydroxy-acid dehydratase (EC 4.2.1.9). Genes: ilvD (DFE_2642, A0A2Z6B1N6)
  (2R,3R)-2,3-dihydroxy-3-methylpentanoate = (S)-3-methyl-2-oxopentanoate + H2O [RHEA:27694]
  (2R)-2,3-dihydroxy-3-methylbutanoate = 3-methyl-2-oxobutanoate + H2O [RHEA:24809]
Step 4 of 4: branched-chain-amino-acid transaminase (EC 2.6.1.42). Genes: ilvE (DFE_1169, A0A2Z6AXG3)
  L-leucine + 2-oxoglutarate = 4-methyl-2-oxopentanoate + L-glutamate [RHEA:18321]
  L-valine + 2-oxoglutarate = 3-methyl-2-oxobutanoate + L-glutamate [RHEA:24813]
  L-isoleucine + 2-oxoglutarate = (S)-3-methyl-2-oxopentanoate + L-glutamate [RHEA:24801]

Pathway: L-valine biosynthesis (amino-acid biosynthesis) in Desulfovibrio ferrophilus.
